A KEGG organism pathway
Organism: Aerococcus sanguinicola (Prokaryotes > Bacteria > Bacilli > Aerococcus)
Genes are placed on KEGG's reference pathway by orthology. The organism may not use every step.

Reactions
- Enzyme N6-(dihydrolipoyl)lysine => Enzyme N6-(lipoyl)lysine. Enzyme N6-(dihydrolipoyl)lysine + NAD+ <=> Enzyme N6-(lipoyl)lysine + NADH + H+ (R07618, EC 1.8.1.4). Catalysed by dihydrolipoyl dehydrogenase: AWM72_02105.
- 4-Trimethylammoniobutanal => 4-Trimethylammoniobutanoate. 4-Trimethylammoniobutanal + NAD+ + H2O <=> 4-Trimethylammoniobutanoate + NADH + H+ (R03283, EC 1.2.1.3). Catalysed by aldehyde dehydrogenase (NAD+): AWM72_05845, AWM72_05480, AWM72_02690.

This pathway is Lysine degradation - Aerococcus sanguinicola.
KEGG pathway asan00310
Class: Metabolism > Amino acid metabolism
